Phenylacetate degradation in Streptomyces murinus

Class: Aromatic compound metabolism. Proteins placed by automatic annotation (unreviewed entries).

Member: phenylacetate--CoA ligase (EC 6.2.1.30). Genes: HDA42_000954 (A0A7W3NJQ5)
  2-phenylacetate + ATP + CoA = phenylacetyl-CoA + AMP + diphosphate [RHEA:20956]
